Lanosterol biosynthesis in Trypanosoma rangeli

Class: Terpene metabolism. Proteins placed by automatic annotation (unreviewed entries).

Sub-pathway: lanosterol from farnesyl diphosphate
Step 1 of 3: squalene synthase (EC 2.5.1.21). Genes: TraAM80_05356 (A0A3R7KLT3)
  2 (2E,6E)-farnesyl diphosphate + NADH + H(+) = squalene + 2 diphosphate + NAD(+) [RHEA:32299]
  2 (2E,6E)-farnesyl diphosphate + NADPH + H(+) = squalene + 2 diphosphate + NADP(+) [RHEA:32295]
Step 2 of 3: squalene monooxygenase (EC 1.14.14.17). Genes: TraAM80_00269 (A0A422P4A3)
  squalene + reduced [NADPH--hemoprotein reductase] + O2 = (S)-2,3-epoxysqualene + oxidized [NADPH--hemoprotein reductase] + H2O + H(+) [RHEA:25282]
